RPAIN
Organism: Homo sapiens
Evidence: text mining, prediction, high-throughput screens or automatic expansion of pathway diagrams; not curated as such by hand
Identifier: Q86UA6
Protein name: RPA-interacting protein

Text-mined or predicted regulation:
- Transcription factors without a cited paper, each regulates transcription of RPAIN: E2F1, E2F4, ETS1, RUNX1 [PAZAR, DoRothEA confidence D]; ZBTB11 [ReMap, DoRothEA confidence D]